One subsystem of EMBL GEMs Actinomadura rifamycini DSM 43936, a genome-scale metabolic model of Actinomadura rifamycini DSM 43936: 16 reactions and 22 genes.
The model file names no subsystems; reactions are grouped by the subsystem or pathway that their identifiers have in BiGG, VMH, KEGG or MetaCyc, so a group may be only a fragment of its pathway.

reaction | equation | compartment | EC | gene rule | PMID
Allantoate amidinohydrolase  reversible | Allantoate + H2O <=> (-)-Ureidoglycolate + Urea | cytosol | 3.5.3.4 | WP_026401088.1 or WP_026401136.1 | -
Phosphoribosylpyrophosphate synthetase | ATP + Alpha-D-Ribose 5-phosphate <=> AMP + H+ + 5-Phospho-alpha-D-ribose 1-diphosphate | cytosol | 2.7.6.1 | WP_026402236.1 | -
ATP phosphoribosyltransferase | ATP + 5-Phospho-alpha-D-ribose 1-diphosphate => Diphosphate + 1-(5-Phosphoribosyl)-ATP | cytosol | 2.4.2.17 | WP_026405785.1 | -
Phosphoribosyl-ATP pyrophosphatase | H2O + 1-(5-Phosphoribosyl)-ATP => H+ + Diphosphate + 1-(5-Phosphoribosyl)-AMP | cytosol | 3.6.1.31 | - | -
Phosphoribosyl-AMP cyclohydrolase | H2O + 1-(5-Phosphoribosyl)-AMP => 1-(5-Phosphoribosyl)-5-[(5-phosphoribosylamino)methylideneamino]imidazole-4-carboxamide | cytosol | 3.5.4.19 | WP_026405869.1 | -
1-(5-phosphoribosyl)-5-[(5-phosphoribosylamino)methylideneamino)imidazole-4-carboxamide isomerase | 1-(5-Phosphoribosyl)-5-[(5-phosphoribosylamino)methylideneamino]imidazole-4-carboxamide <=> 5-[(5-phospho-1-deoxyribulos-1-ylamino)methylideneamino]-1-(5-phosphoribosyl)imidazole-4-carboxamide | cytosol | 5.3.1.16 | WP_026405857.1 | -
Imidazole-glycerol-3-phosphate synthase | L-Glutamine + 5-[(5-phospho-1-deoxyribulos-1-ylamino)methylideneamino]-1-(5-phosphoribosyl)imidazole-4-carboxamide => 5-Amino-1-(5-Phospho-D-ribosyl)imidazole-4-carboxamide + D-erythro-1-(Imidazol-4-yl)glycerol 3-phosphate + L-Glutamate + H+ | cytosol | 4.1.3.- | WP_026405858.1 | -
Imidazoleglycerol-phosphate dehydratase | D-erythro-1-(Imidazol-4-yl)glycerol 3-phosphate => H2O + 3-(Imidazol-4-yl)-2-oxopropyl phosphate | cytosol | 4.2.1.19 | WP_026405855.1 | -
Histidinol-phosphate transaminase | L-Glutamate + 3-(Imidazol-4-yl)-2-oxopropyl phosphate => 2-Oxoglutarate + L-Histidinol phosphate | cytosol | 2.6.1.9 | WP_026404600.1 or WP_026405090.1 or WP_026405854.1 | -
Histidinol-phosphatase | H2O + L-Histidinol phosphate => L-Histidinol + Phosphate | cytosol | 3.1.3.15 | WP_026401236.1 or WP_084551288.1 | -
Histidinol dehydrogenase | H2O + L-Histidinol + 2 NAD+ => 3 H+ + L-Histidine + 2 NADH | cytosol | 1.1.1.23 | WP_026402723.1 or WP_026405853.1 or WP_084550274.1 | -
Histidase r | L-Histidine => Ammonium + Urocanate | cytosol | 4.3.1.3 | WP_026401090.1 or WP_084551116.1 | -
Urocanase | H2O + Urocanate => 4-Imidazolone-5-propanoate | cytosol | 4.2.1.49 | WP_026401089.1 | -
Imidazolonepropionase | H2O + 4-Imidazolone-5-propanoate => H+ + N-Formimidoyl-L-glutamate | cytosol | 3.5.2.7 | WP_026401086.1 or WP_026405554.1 | -
FORGLUIH | 2 H+ + H2O + N-Formimidoyl-L-glutamate => Ammonia + N-Formyl-L-glutamate | cytosol | 3.5.3.13 | WP_026401087.1 | -
N-Formyl-L-glutamate amidohydrolase | H2O + N-Formyl-L-glutamate => Formate + L-Glutamate + 2 H+ | cytosol | 3.5.1.68 | - | -

Genes: WP_026401088.1, WP_026401136.1, WP_026405785.1, WP_026401087.1, WP_026401090.1, WP_084551116.1, WP_026402723.1, WP_026405853.1, WP_084550274.1, WP_026401236.1, WP_084551288.1, WP_026404600.1, WP_026405090.1, WP_026405854.1, WP_026405858.1, WP_026405855.1, WP_026401086.1, WP_026405554.1, WP_026405869.1, WP_026405857.1, WP_026402236.1, WP_026401089.1

Subsystem: Histidine metabolism